Solute transport > channels > VIC superfamily
Durio zibethinus, MapMan bin assignment (PLAZA 5.0)

Identifier: 24.3.2
Parent bin: Solute transport > channels
Child terms with annotated genes: Solute transport > channels > VIC superfamily > voltage-gated calcium cation channel (TPC) (1); Solute transport > channels > VIC superfamily > voltage-gated potassium cation channel (AKT/SKOR/GORK) (13); Solute transport > channels > VIC superfamily > voltage-gated potassium cation channel (TPK/KCO) (9); Solute transport > channels > VIC superfamily > cyclic nucleotide-gated cation channel (CNGC) (26); Solute transport > channels > VIC superfamily > cation channel (DMI1) (4)

Solute transport > channels > VIC superfamily > voltage-gated calcium cation channel (TPC) (1):
Duzib132G0159

Solute transport > channels > VIC superfamily > voltage-gated potassium cation channel (AKT/SKOR/GORK) (13):
- Duzib168G0996
- Duzib235G0200
- Duzib052G0150
- Duzib168G1846
- Duzib187G1843
- Duzib160G0631
- Duzib192G1023
- Duzib192G0499
- Duzib132G0814
- Duzib187G1403
- Duzib168G1620
- Duzib235G1320
- Duzib068G0033

Solute transport > channels > VIC superfamily > voltage-gated potassium cation channel (TPK/KCO) (9):
- Duzib268G0176
- Duzib187G0746
- Duzib264G0936
- Duzib213G0694
- Duzib235G0091
- Duzib138G0151
- Duzib192G0638
- Duzib235G0378
- Duzib170G0061

Solute transport > channels > VIC superfamily > cyclic nucleotide-gated cation channel (CNGC) (26):
Duzib192G0558, Duzib168G1148, Duzib084G1220, Duzib138G0035, Duzib068G0513, Duzib068G0498, Duzib084G1280, Duzib187G1279, Duzib168G0817, Duzib264G0783, Duzib147G0988, Duzib268G0912, Duzib268G0965, Duzib168G0544, Duzib168G0731, Duzib133G0779, Duzib205G1755, Duzib068G0414, Duzib147G0690, Duzib213G0743, Duzib170G0462, Duzib205G0955, Duzib187G0198, Duzib187G0593, Duzib147G1673,
Duzib093G0743

Solute transport > channels > VIC superfamily > cation channel (DMI1) (4):
Duzib052G0897, Duzib132G0844, Duzib151G0366, Duzib268G0824
